Organism: Granulicella pectinivorans. Proteins placed by automatic annotation (unreviewed entries).

Sub-pathway: D-xylulose 5-phosphate from L-arabinose (bacterial route)
Step 1 of 3: L-arabinose isomerase (EC 5.3.1.4). Genes: araA (SAMN05421771_1623, A0A1I6M0U1)
  beta-L-arabinopyranose = L-ribulose [RHEA:14821]

Pathway: L-arabinose degradation via L-ribulose (carbohydrate degradation) in Granulicella pectinivorans.
